Pentose and glucuronate interconversion in Treponema berlinense

Class: Carbohydrate metabolism. Proteins placed by automatic annotation (unreviewed entries).

Member: mannonate dehydratase (EC 4.2.1.8). Genes: uxuA (SAMN02745152_00822, A0A1T4MA65)
  D-mannonate = 2-dehydro-3-deoxy-D-gluconate + H2O [RHEA:20097]
Member: glucuronate isomerase (EC 5.3.1.12). Genes: uxaC (SAMN02745152_01872, A0A1T4Q7J7)
  aldehydo-D-galacturonate = keto-D-tagaturonate [RHEA:27702]
  D-glucuronate = D-fructuronate [RHEA:13049]
